GDP-L-fucose biosynthesis via de novo pathway in Jiulongibacter sediminis

Class: Nucleotide-sugar biosynthesis. Proteins placed by automatic annotation (unreviewed entries).

Sub-pathway: GDP-L-fucose from GDP-alpha-D-mannose
Step 2 of 2: GDP-L-fucose synthase (EC 1.1.1.271). Genes: fcl (AFM12_06745, A0A0N8HA26)
  GDP-beta-L-fucose + NADP(+) = GDP-4-dehydro-alpha-D-rhamnose + NADPH + H(+) [RHEA:18885]
